Nitrogen metabolism - Leuconostoc lactis
KEGG pathway llf00910
Organism: Leuconostoc lactis (Prokaryotes > Bacteria > Bacilli > Leuconostoc)
Derived from the reference map by orthology, which does not show that the pathway is active here.
Class: Metabolism > Energy metabolism

[Reactions]
Ammonia => L-Glutamine. ATP + L-Glutamate + Ammonia <=> ADP + Orthophosphate + L-Glutamine (R00253, EC 6.3.1.2). Catalysed by glutamine synthetase: BCR17_06940.
CO2 => HCO3-. HCO3- + H+ <=> CO2 + H2O (R10092, EC 4.2.1.1). Catalysed by carbonic anhydrase: BCR17_04435.
